Lipid metabolism > fatty acid biosynthesis > fatty acid desaturation > delta-9 stearoyl-ACP desaturase
Daucus carota, MapMan bin assignment (PLAZA 5.0)

Identifier: 5.1.7.2
Parent bin: Lipid metabolism > fatty acid biosynthesis > fatty acid desaturation

Genes assigned to this bin (4):
DCAR_002144 DCAR_005457 DCAR_027519 DCAR_031597
